A KEGG organism pathway
Organism: Ezakiella coagulans (Prokaryotes > Bacteria > other Bacillota > Ezakiella)
Genes are placed on KEGG's reference pathway by orthology. The organism may not use every step.

[Reactions]
Carbamoyl phosphate => Carbamate. ATP + Carbamate <=> ADP + Carbamoyl phosphate (R01395, EC 2.7.2.2). Catalysed by carbamate kinase: M1R54_06370.
L-Glutamate <=> Ammonia. L-Glutamate + NADP+ + H2O <=> 2-Oxoglutarate + Ammonia + NADPH + H+ (R00248, EC 1.4.1.13). Catalysed by glutamate synthase (NADPH) small chain: M1R54_04870.
L-Glutamine => L-Glutamate. 2 L-Glutamate + NADP+ <=> L-Glutamine + 2-Oxoglutarate + NADPH + H+ (R00114, EC 1.4.1.13). Catalysed by glutamate synthase (NADPH) small chain: M1R54_04870.

This pathway is Nitrogen metabolism - Ezakiella coagulans.
KEGG pathway ecou00910
Class: Metabolism > Energy metabolism
